Nicotinate and nicotinamide metabolism - Spiroplasma citri
KEGG pathway sck00760
Organism: Spiroplasma citri (Prokaryotes > Bacteria > Mycoplasmatota > Spiroplasma)
The steps and any description are KEGG's general ones. This genome's genes are matched to them by orthology.
Class: Metabolism > Metabolism of cofactors and vitamins

## Reactions
Nicotinate D-ribonucleotide <=> Deamino-NAD+. ATP + Nicotinate D-ribonucleotide <=> Diphosphate + Deamino-NAD+ (R03005, EC 2.7.7.18). Catalysed by nicotinate-nucleotide adenylyltransferase: nadD (SCITRI_001022).
Deamino-NAD+ => NAD+. ATP + Deamino-NAD+ + Ammonia <=> AMP + Diphosphate + NAD+ (R00189, EC 6.3.1.5). Catalysed by NAD+ synthase: nadE (SCITRI_00741).
Nicotinate D-ribonucleotide <=> Nicotinate. Nicotinate D-ribonucleotide + Diphosphate + ADP + Orthophosphate <=> Nicotinate + 5-Phospho-alpha-D-ribose 1-diphosphate + ATP + H2O + H+ (R01724, EC 6.3.4.21). Catalysed by nicotinate phosphoribosyltransferase: pncB (SCITRI_001750).
Nicotinate D-ribonucleoside <=> Nicotinate. Nicotinate D-ribonucleoside + Orthophosphate <=> Nicotinate + alpha-D-Ribose 1-phosphate + H+ (R02295, EC 2.4.2.1). Catalysed by purine-nucleoside phosphorylase: deoD (SCITRI_00597).
Nicotinamide => Nicotinate. Nicotinamide + H2O <=> Nicotinate + Ammonia (R01268, EC 3.5.1.19). Catalysed by nicotinamidase/pyrazinamidase: SCITRI_00264.
Nicotinamide D-ribonucleotide <=> NAD+. ATP + Nicotinamide D-ribonucleotide <=> Diphosphate + NAD+ (R00137, EC 2.7.7.18). Catalysed by nicotinate-nucleotide adenylyltransferase: nadD.
NAD+ => NADP+. ATP + NAD+ <=> ADP + NADP+ (R00104, EC 2.7.1.23). Catalysed by NAD+ kinase: SCITRI_001656.
Nicotinamide D-ribonucleotide => Nicotinate D-ribonucleotide. Nicotinamide D-ribonucleotide + H2O <=> Nicotinate D-ribonucleotide + Ammonia (R02322, EC 3.5.1.42). Catalysed by nicotinamide-nucleotide amidase: SCITRI_00925.
Nicotinamide-beta-riboside <=> Nicotinamide. Nicotinamide-beta-riboside + Orthophosphate <=> Nicotinamide + alpha-D-Ribose 1-phosphate (R02294, EC 2.4.2.1). Catalysed by purine-nucleoside phosphorylase: deoD.
